One subsystem of EMBL GEMs Nocardia amikacinitolerans NBRC 108937, a genome-scale metabolic model of Nocardia amikacinitolerans NBRC 108937: 8 reactions and 8 genes.
The model file names no subsystems; reactions are grouped by the subsystem or pathway that their identifiers have in BiGG, VMH, KEGG or MetaCyc, so a group may be only a fragment of its pathway.

reaction | equation | compartment | EC | gene rule | PMID
Isocitrate lyase | Isocitrate → Glyoxylate + Succinate | cytosol | 4.1.3.1 | WP_067790976.1 | -
Malate synthase | Acetyl-CoA + Glyoxylate + H2O → CoA + H+ + L-Malate | cytosol | 2.3.3.9 | WP_067778529.1 | -
Malic enzyme (NAD) | L-Malate + NAD+ → CO2 + NADH + Pyruvate | cytosol | 1.1.1.39 | WP_067788504.1 | -
Malic enzyme (NADP) | L-Malate + NADP+ → CO2 + NADPH + Pyruvate | cytosol | 1.1.1.40 | WP_067788504.1 | -
Inorganic diphosphatase | H2O + Diphosphate → H+ + 2 Phosphate | cytosol | 3.6.1.1 | WP_067784510.1 or WP_067784554.1 or WP_067789948.1 | -
Inorganic triphosphatase | H2O + Inorganic triphosphate → H+ + Phosphate + Diphosphate | cytosol | 3.6.1.25 | WP_067784554.1 | -
Phosphoenolpyruvate carboxylase | CO2 + H2O + Phosphoenolpyruvate → H+ + Oxaloacetate + Phosphate | cytosol | 4.1.1.31 | WP_067793108.1 | -
Phosphoenolpyruvate carboxykinase | ATP + Oxaloacetate → ADP + CO2 + Phosphoenolpyruvate | cytosol | 4.1.1.49 | WP_067786948.1 | -

Subsystem: Anaplerotic Reactions